Organism: Salvia bowleyana
Source: MapMan bin assignment (PLAZA 5.0)

Genes assigned to this bin (1):
- SalBow8G3834

MapMan bin: Photosynthesis > photophosphorylation > photosystem I > PS-I complex > component PsaG
Identifier: 1.1.4.2.7
Parent bin: Photosynthesis > photophosphorylation > photosystem I > PS-I complex
